Cysteine and methionine metabolism - Ferriphaselus amnicola
KEGG pathway fam00270
Organism: Ferriphaselus amnicola (Prokaryotes > Bacteria > Betaproteobacteria > Ferriphaselus)
Derived from the reference map by orthology, which does not show that the pathway is active here.
Only part of this genome's gene assignments is listed here.
Class: Metabolism > Amino acid metabolism

## Reactions
- L-Methionine => S-Adenosyl-L-methionine. Orthophosphate + Diphosphate + S-Adenosyl-L-methionine <=> ATP + L-Methionine + H2O (R00177, EC 2.5.1.6). Catalysed by S-adenosylmethionine synthetase: OYT1_ch2617.
- 5'-Methylthioadenosine => S-Methyl-5-thio-D-ribose 1-phosphate. 5'-Methylthioadenosine + Orthophosphate <=> Adenine + S-Methyl-5-thio-D-ribose 1-phosphate (R01402, EC 2.4.2.28). Catalysed by purine-nucleoside/S-methyl-5'-thioadenosine phosphorylase / adenosine deaminase: OYT1_ch1408.
- L-Aspartate => 4-Phospho-L-aspartate. ATP + L-Aspartate <=> ADP + 4-Phospho-L-aspartate (R00480, EC 2.7.2.4). Catalysed by aspartate kinase: OYT1_ch1888.
- 4-Phospho-L-aspartate => L-Aspartate 4-semialdehyde. L-Aspartate 4-semialdehyde + Orthophosphate + NADP+ <=> 4-Phospho-L-aspartate + NADPH + H+ (R02291, EC 1.2.1.11). Catalysed by aspartate-semialdehyde dehydrogenase: OYT1_ch1738.
- L-Homocysteine => L-Methionine. 5-Methyltetrahydrofolate + L-Homocysteine <=> Tetrahydrofolate + L-Methionine (R00946, EC 2.1.1.13). Catalysed by 5-methyltetrahydrofolate--homocysteine methyltransferase: OYT1_ch2523.
- L-Serine <=> O-Acetyl-L-serine. L-Serine + Acetyl-CoA <=> O-Acetyl-L-serine + CoA (R00586, EC 2.3.1.30). Catalysed by serine O-acetyltransferase: OYT1_ch1086, OYT1_ch1772.
- 2-Oxobutanoate <=> (S)-2-Aminobutanoate. (S)-2-Aminobutanoate + 2-Oxoglutarate <=> 2-Oxobutanoate + L-Glutamate (R10991, EC 2.6.1.42). Catalysed by branched-chain amino acid aminotransferase: OYT1_ch1527.
- O-Succinyl-L-homoserine => L-Homocysteine. O-Succinyl-L-homoserine + Hydrogen sulfide <=> L-Homocysteine + Succinate (R01288, EC 2.5.1.-). Catalysed by O-succinylhomoserine sulfhydrylase: OYT1_ch0779.
- 3-Sulfino-L-alanine => 3-Sulfinylpyruvate. 3-Sulfino-L-alanine + 2-Oxoglutarate <=> 3-Sulfinylpyruvate + L-Glutamate (R02619, EC 2.6.1.1). Catalysed by aspartate aminotransferase: OYT1_ch1505.
- L-Cysteine <=> Mercaptopyruvate. L-Cysteine + 2-Oxoglutarate <=> Mercaptopyruvate + Glutamate (R00896, EC 2.6.1.1). Catalysed by aspartate aminotransferase: OYT1_ch1505.
- L-Cysteate <=> 3-Sulfopyruvate. L-Cysteate + 2-Oxoglutarate <=> 3-Sulfopyruvate + L-Glutamate (R02433, EC 2.6.1.1). Catalysed by aspartate aminotransferase: OYT1_ch1505.
- O-Phospho-L-serine <=> 3-Phosphonooxypyruvate. O-Phospho-L-serine + 2-Oxoglutarate <=> 3-Phosphonooxypyruvate + L-Glutamate (R04173, EC 2.6.1.52). Catalysed by phosphoserine aminotransferase: OYT1_ch1228.
- 3-Phosphonooxypyruvate <=> 3-Phospho-D-glycerate. 3-Phospho-D-glycerate + NAD+ <=> 3-Phosphonooxypyruvate + NADH + H+ (R01513, EC 1.1.1.95). Catalysed by D-3-phosphoglycerate dehydrogenase / 2-oxoglutarate reductase: OYT1_ch1227.
- (2R)-3-Sulfolactate <=> 3-Sulfopyruvate. (2R)-3-Sulfolactate + NAD+ <=> 3-Sulfopyruvate + NADH + H+ (R07136, EC 1.1.1.37). Catalysed by malate dehydrogenase: OYT1_ch1035.

## Modules complete in this genome
- Cysteine biosynthesis, serine => cysteine (M00021)
